Pathway: Biosynthesis of enediyne antibiotics - Actinoalloteichus fjordicus
KEGG pathway acad01059
Organism: Actinoalloteichus fjordicus (Prokaryotes > Bacteria > Actinomycetota > Actinoalloteichus)
Projected from a reference pathway through KEGG orthologs, so not all of it need apply to this organism.
Class: Metabolism > Metabolism of terpenoids and polyketides

3,6-Dimethylsalicylyl-CoA biosynthesis, malonyl-CoA => 6-methylsalicylate => 3,6-dimethylsalicylyl-CoA (module M00829, complete in this genome)
1) Malonyl-CoA => 6-Methylsalicylate. Acetyl-CoA + 3 Malonyl-CoA + NADPH + H+ <=> 6-Methylsalicylate + 4 CoA + 3 CO2 + NADP+ + H2O (R07253, EC 2.3.1.165). Catalysed by 6-methylsalicylic acid synthase: UA74_17515.
2) 6-Methylsalicylate => 6-Methylsalicylyl-CoA. ATP + 6-Methylsalicylate + CoA <=> AMP + Diphosphate + 6-Methylsalicylyl-CoA (R11370, EC 6.2.1.-). Catalysed by CoA ligase: UA74_17520.
3) 6-Methylsalicylyl-CoA => 3,6-Dimethylsalicylyl-CoA. S-Adenosyl-L-methionine + 6-Methylsalicylyl-CoA <=> S-Adenosyl-L-homocysteine + 3,6-Dimethylsalicylyl-CoA (R11371, EC 2.1.1.-). Catalysed by methyltransferase: UA74_17510.

C-1027 beta-amino acid moiety biosynthesis, tyrosine => 3-chloro-4,5-dihydroxy-beta-phenylalanyl-PCP (module M00827, partly present)
1) L-Tyrosine <=> (S)-beta-Tyrosine (R11366, EC 5.4.3.6). Catalysed by MIO-dependent L-tyrosine 2,3-aminomutase: UA74_17585.
2) (S)-beta-Tyrosine => (S)-beta-Tyrosyl-[pcp]. Reaction R11367. No gene is listed for this step.
3) (S)-beta-Tyrosyl-[pcp] => (S)-3-Chloro-beta-tyrosyl-[pcp]. (S)-beta-Tyrosyl-[pcp] + FADH2 + Cl- + Oxygen + H+ <=> (S)-3-Chloro-beta-tyrosyl-[pcp] + FAD + 2 H2O (R11368, EC 1.14.19.-). Catalysed by FAD-dependent halogenase: UA74_17580; flavin reductase: UA74_18575.
4) (S)-3-Chloro-beta-tyrosyl-[pcp] => (S)-3-Chloro-4,5-dihydroxy-beta-phenylalanyl-[pcp]. (S)-3-Chloro-beta-tyrosyl-[pcp] + FADH2 + Oxygen <=> (S)-3-Chloro-4,5-dihydroxy-beta-phenylalanyl-[pcp] + FAD + H2O (R10731, EC 1.14.14.15). Catalysed by two-component FAD-dependent monooxygenase: UA74_17570.

Neocarzinostatin naphthoate moiety biosynthesis, malonyl-CoA => 2-hydroxy-5-methyl-1-naphthoate => 2-hydroxy-7-methoxy-5-methyl-1-naphthoyl-CoA (module M00830, partly present)
1) Malonyl-CoA => 2-Hydroxy-5-methyl-1-naphthoate. Reaction R11125. No gene is listed for this step.
2) 2-Hydroxy-5-methyl-1-naphthoate => 2,7-Dihydroxy-5-methyl-1-naphthoate. 2-Hydroxy-5-methyl-1-naphthoate + 2 Reduced ferredoxin + 2 H+ + Oxygen <=> 2,7-Dihydroxy-5-methyl-1-naphthoate + 2 Oxidized ferredoxin + H2O (R10796, EC 1.14.15.31). Catalysed by 2-hydroxy-5-methyl-1-naphthoate 7-hydroxylase: UA74_15990, UA74_20305, UA74_20320.
3) 2,7-Dihydroxy-5-methyl-1-naphthoate => 2-Hydroxy-7-methoxy-5-methyl-1-naphthoate. S-Adenosyl-L-methionine + 2,7-Dihydroxy-5-methyl-1-naphthoate <=> S-Adenosyl-L-homocysteine + 2-Hydroxy-7-methoxy-5-methyl-1-naphthoate (R10963, EC 2.1.1.303). Catalysed by 2,7-dihydroxy-5-methyl-1-naphthoate 7-O-methyltransferase: UA74_06455.
4) 2-Hydroxy-7-methoxy-5-methyl-1-naphthoate => 2-Hydroxy-7-methoxy-5-methyl-1-naphthoyl-CoA. Reaction R10771. No gene is listed for this step.

Further reactions
* (S)-beta-Tyrosyl-[pcp] <=> 3-(4-Hydroxyphenyl)-3-oxopropanoyl-[pcp] (R11369). Catalysed by PLP-dependent transaminase: UA74_17475.
* (R)-2-Aza-beta-tyrosyl-[pcp] => (R)-2-Aza-3-chloro-beta-tyrosyl-[pcp]. (R)-2-Aza-beta-tyrosyl-[pcp] + FADH2 + Cl- + Oxygen + H+ <=> (R)-2-Aza-3-chloro-beta-tyrosyl-[pcp] + FAD + 2 H2O (R11393, EC 1.14.19.-). Catalysed by FAD-dependent halogenase: UA74_17580; flavin reductase: UA74_18575.
* Malonyl-CoA => 3-Hydroxyhexadeca-4,6,8,10,12,14-hexaenoyl-[acp]. 8 Malonyl-CoA + 7 NADPH + 7 H+ + Acyl-carrier protein <=> 3-Hydroxyhexadeca-4,6,8,10,12,14-hexaenoyl-[acp] + 8 CoA + 8 CO2 + 6 H2O + 7 NADP+ (R11435). Catalysed by enediyne polyketide synthase: UA74_18585.
* 3-Hydroxyhexadeca-4,6,8,10,12,14-hexaenoyl-[acp] => 1,3,5,7,9,11,13-Pentadecaheptaene. 3-Hydroxyhexadeca-4,6,8,10,12,14-hexaenoyl-[acp] <=> 1,3,5,7,9,11,13-Pentadecaheptaene + CO2 + Acyl-carrier protein (R11436). Catalysed by enediyne core biosynthesis thioesterase: UA74_18580.

Other genes on the map
* UA74_20085: putative hydrolase or acyltransferase of alpha/beta superfamily [K21159]
* UA74_24320: putative hydrolase or acyltransferase of alpha/beta superfamily [K21159]
* UA74_18590: putative DUF1702 family protein [K21160]
* UA74_18610: putative DUF1702 family protein [K21161]
* UA74_18605: hypothetical protein [K21162]
* UA74_18600: hypothetical protein [K21163]
* UA74_18595: cytochrome P450 [K21164]
* UA74_18615: hypothetical protein [K21165]
* UA74_18620: choline dehydrogenase-like flavoprotein [K21166]
* UA74_18565: putative TIGR03084 family protein [K21167]
* UA74_17595: phosphopantetheine-containing protein [K21183]
* UA74_17575: putative polyketide synthase component [K21186]
* UA74_17555: putative O-methyltransferase [K21189; EC 2.1.1.-]
* UA74_17615: Zn-dependent alcohol dehydrogenase [K21190]
* UA74_17525: putative hydrolase or acyltransferase of alpha/beta superfamily [K21193]

Modules complete in this genome
* 9-membered enediyne core biosynthesis, malonyl-CoA => 3-hydroxyhexadeca-4,6,8,10,12,14-hexaenoyl-ACP => 9-membered enediyne core (M00824)
* 3,6-Dimethylsalicylyl-CoA biosynthesis, malonyl-CoA => 6-methylsalicylate => 3,6-dimethylsalicylyl-CoA (M00829)
